Siroheme biosynthesis in Haloferax gibbonsii ATCC 33959

Class: Porphyrin-containing compound metabolism. Proteins placed by automatic annotation (unreviewed entries).

Sub-pathway: sirohydrochlorin from precorrin-2
Step 1 of 1: precorrin-2 dehydrogenase (EC 1.3.1.76). Genes: C454_10961 (M0H8E7)
  precorrin-2 + NAD(+) = sirohydrochlorin + NADH + 2 H(+) [RHEA:15613]
